Organism: Nocardioides antri. Proteins placed by automatic annotation (unreviewed entries).

Sub-pathway: GMP from XMP (L-Gln route)
Step 1 of 1: GMP synthase (glutamine-hydrolyzing) (EC 6.3.5.2). Genes: guaA (F0U47_07250, A0A5B1M3C8)
  XMP + L-glutamine + ATP + H2O = GMP + L-glutamate + AMP + diphosphate + 2 H(+) [RHEA:11680]

Pathway: GMP biosynthesis (purine metabolism) in Nocardioides antri.
